A KEGG organism pathway
Organism: Dyadobacter fanqingshengii (Prokaryotes > Bacteria > Bacteroidota > Dyadobacter)
The steps and any description are KEGG's general ones. This genome's genes are matched to them by orthology.

## Reaction sequence 1 (genes listed for only part of it)
(1) D-Glucose 1-phosphate => ADP-glucose. Reaction R00948. No gene is listed for this step.
(2) ADP-glucose => Amylose. ADP-glucose + Amylose <=> ADP + Amylose (R02421, EC 2.4.1.21). Catalysed by starch synthase: NFI81_15555.
(3) Amylose <=> Starch (R02110, EC 2.4.1.18). Catalysed by 1,4-alpha-glucan branching enzyme: glgB (NFI81_01310), NFI81_01610, glgB (NFI81_02635).
(4) Starch => Maltodextrin. Starch + n H2O <=> (n+1) Maltodextrin (R11261, EC 3.2.1.68). Catalysed by isoamylase: glgX (NFI81_04390), glgX (NFI81_07295), glgX (NFI81_07690).
(5) Maltodextrin <=> 1-alpha-D-[(1->4)-alpha-D-Glucosyl](n-1)-alpha-D-glucopyranoside. Reaction R01824. No gene is listed for this step.
(6) 1-alpha-D-[(1->4)-alpha-D-Glucosyl](n-1)-alpha-D-glucopyranoside => alpha,alpha-Trehalose. 1-alpha-D-[(1->4)-alpha-D-Glucosyl](n-1)-alpha-D-glucopyranoside + H2O <=> alpha,alpha-Trehalose + Maltodextrin (R11256, EC 3.2.1.141). Catalysed by maltooligosyltrehalose trehalohydrolase: treZ (NFI81_07290).

## Reaction sequence 2
(1) Starch => D-Glucose 1-phosphate. Starch + Orthophosphate <=> Amylose + D-Glucose 1-phosphate (R02111, EC 2.4.1.1). Catalysed by glycogen phosphorylase: glgP (NFI81_22525).
(2) D-Glucose 1-phosphate <=> D-Glucose 6-phosphate (R08639, EC 5.4.2.2). Catalysed by phosphoglucomutase: NFI81_13685.

## Further reactions
- D-Glucose 1-phosphate => UDP-glucose. UTP + D-Glucose 1-phosphate <=> Diphosphate + UDP-glucose (R00289, EC 2.7.7.9). Catalysed by UTP--glucose-1-phosphate uridylyltransferase: galU (NFI81_15180).
- D-Glucose => D-Glucose 6-phosphate. ATP + D-Glucose <=> ADP + D-Glucose 6-phosphate (R00299, EC 2.7.1.2). Catalysed by glucokinase: NFI81_03335, NFI81_18870.
- alpha,alpha-Trehalose => D-Glucose. alpha,alpha-Trehalose + H2O <=> 2 D-Glucose (R00010, EC 3.2.1.28). Catalysed by alpha,alpha-trehalase: treA (NFI81_25135).
- beta-D-Glucose 1-phosphate <=> D-Glucose 6-phosphate (R11310, EC 5.4.2.6). Catalysed by beta-phosphoglucomutase: pgmB (NFI81_24725).
- D-Glucose 6-phosphate <=> D-Fructose 6-phosphate (R00771, EC 5.3.1.9). Catalysed by glucose-6-phosphate isomerase: pgi (NFI81_07625).
- UDP-glucose + D-Glucose 6-phosphate => alpha,alpha'-Trehalose 6-phosphate. UDP-glucose + alpha-D-Glucose 6-phosphate <=> UDP + alpha,alpha'-Trehalose 6-phosphate (R02737, EC 2.4.1.15). Catalysed by trehalose 6-phosphate synthase/phosphatase: NFI81_05935.
- alpha,alpha'-Trehalose 6-phosphate => alpha,alpha-Trehalose. alpha,alpha'-Trehalose 6-phosphate + H2O <=> alpha,alpha-Trehalose + Orthophosphate (R02778, EC 3.1.3.12). Catalysed by trehalose 6-phosphate synthase/phosphatase: NFI81_05935.
- alpha-Maltose 1-phosphate => Amylose. alpha-Maltose 1-phosphate + Amylose(n) <=> Orthophosphate + Amylose(n+2) (R09994, EC 2.4.99.16). Catalysed by starch synthase (maltosyl-transferring): NFI81_01320.
- Cellobiose => D-Glucose. Cellobiose + H2O <=> 2 D-Glucose (R00306, EC 3.2.1.21). Catalysed by beta-glucosidase: NFI81_13995.
- Cellulose => Cellodextrin. Cellulose + H2O <=> Cellulose + Cellodextrin (R11307, EC 3.2.1.4). Catalysed by endoglucanase: NFI81_01930, NFI81_10880.
- Cellodextrin => Cellobiose + D-Glucose. Cellodextrin + (n-2) H2O <=> (n-2) D-Glucose + Cellobiose (R02887, EC 3.2.1.21). Catalysed by beta-glucosidase: NFI81_13995.
- Cellodextrin <=> Cellobiose (R11308, EC 3.2.1.4). Catalysed by endoglucanase: NFI81_01930, NFI81_10880.
- Starch <=> Dextrin + Maltose (R02112, EC 3.2.1.1). Catalysed by alpha-amylase: NFI81_04335, NFI81_09415; maltose alpha-D-glucosyltransferase / alpha-amylase: treS (NFI81_01315), NFI81_02105.
- Maltose => D-Glucose. Maltose + H2O <=> 2 D-Glucose (R00028, EC 3.2.1.20). Catalysed by alpha-glucosidase: NFI81_05485, NFI81_09895.
- Maltose => D-Glucose + beta-D-Glucose 1-phosphate. Maltose + Orthophosphate <=> D-Glucose + beta-D-Glucose 1-phosphate (R01555, EC 2.4.1.8). Catalysed by maltose phosphorylase: NFI81_24730.
- Maltose <=> alpha,alpha-Trehalose (R01557, EC 5.4.99.16). Catalysed by maltose alpha-D-glucosyltransferase / alpha-amylase: treS, NFI81_02105.
- Maltodextrin => Maltose. Maltodextrin + H2O <=> Maltose (R11262, EC 3.2.1.1). Catalysed by alpha-amylase: NFI81_04335, NFI81_09415; maltose alpha-D-glucosyltransferase / alpha-amylase: treS, NFI81_02105.
- Sucrose => D-Glucose + D-Fructose. Sucrose + H2O <=> D-Fructose + D-Glucose (R00801, EC 3.2.1.20). Catalysed by alpha-glucosidase: NFI81_05485, NFI81_09895.
- D-Fructose => D-Fructose 6-phosphate. ATP + D-Fructose <=> ADP + D-Fructose 6-phosphate (R00760, EC 2.7.1.4). Catalysed by fructokinase: NFI81_02995, NFI81_10740.
- beta-D-Glucoside => D-Glucose. beta-D-Glucoside + H2O <=> D-Glucose + ROH (R03527, EC 3.2.1.21). Catalysed by beta-glucosidase: NFI81_13995.

Name of this pathway: Starch and sucrose metabolism - Dyadobacter fanqingshengii
KEGG pathway dfq00500
Class: Metabolism > Carbohydrate metabolism
